Organism: Linum usitatissimum
Source: PlantRegMap
Method: promoter motif matches that lie in conserved elements or pass the FunTFBS conservation filter

Targets with a functional binding site (FunTFBS) (67):
Lus10017681.g Lus10025068.g Lus10013065.g Lus10039568.g Lus10004677.g Lus10042263.g Lus10035067.g Lus10019738.g Lus10025124.g Lus10025469.g Lus10014852.g Lus10007928.g Lus10010403.g Lus10023667.g Lus10042702.g Lus10028662.g Lus10028141.g Lus10040834.g Lus10018540.g Lus10021710.g Lus10025754.g Lus10040320.g Lus10006351.g Lus10002527.g Lus10009097.g
Lus10017911.g Lus10030311.g Lus10033504.g Lus10013355.g Lus10002059.g Lus10032884.g Lus10041185.g Lus10021912.g Lus10016948.g Lus10003009.g Lus10023315.g Lus10037151.g Lus10026043.g Lus10006162.g Lus10041882.g Lus10030017.g Lus10031505.g Lus10009870.g Lus10039755.g Lus10032115.g Lus10027541.g Lus10028277.g Lus10018470.g Lus10011851.g Lus10031630.g
Lus10021099.g Lus10017892.g Lus10004297.g Lus10029194.g Lus10041883.g Lus10033060.g Lus10018244.g Lus10028324.g Lus10005546.g Lus10015622.g Lus10014571.g Lus10042183.g Lus10004480.g Lus10000444.g Lus10009312.g Lus10013153.g Lus10002656.g

Regulon: Lus10003557.g targets
